Tetrapyrrole biosynthesis I

Organism: Beta vulgaris
Source: Plant Reactome R-BVU-4827054; GO: tetrapyrrole biosynthetic process (GO:0033014)

Inferred computationally, by protein orthology, from the curated rice pathway; names of forms and residue numbers follow that pathway's proteins.

Part of: Cofactor biosyntheses

Steps in order:

Reaction 1: glutamate-1-semialdehyde 2,1-aminomutase
Reaction: glutamate-1-semialdehyde => 5-amino-levulinate
Takes place in: plastid stroma
Enzyme or catalyst: LOC104893849, glutamate-1-semialdehyde 2,1-aminomutase activity (EC 5.4.3.8)
Where:
  glutamate-1-semialdehyde = (S)-4-amino-5-oxopentanoic acid
  5-amino-levulinate = 5-ammoniolevulinate
Followed by: step 2

Reaction 2: porphobilinogen synthase
Reaction: 2 5-amino-levulinate => PBG + 2 H2O
Takes place in: plastid stroma
Enzyme or catalyst: LOC104890959, porphobilinogen synthase activity (EC 4.2.1.24)
Where:
  PBG = porphobilinogen(1-)
Followed by: step 3

Reaction 3: hydroxymethylbilane synthase
Reaction: 4 PBG + H2O => 4 NH3 + HMBL
Takes place in: plastid stroma
Enzyme or catalyst: LOC104887574, hydroxymethylbilane synthase activity (EC 2.5.1.61)
Where:
  HMBL = preuroporphyrinogen(8-)
Followed by: step 4

Reaction 4: uroporphyrinogen-III synthase
Reaction: HMBL => H2O + uroporphyrinogen-III
Takes place in: plastid stroma
Enzyme or catalyst: LOC104898979, uroporphyrinogen-III synthase activity (EC 4.2.1.75)

Participating genes (4): LOC104887574, LOC104890959, LOC104893849, LOC104898979